# Neuroactive ligand-receptor interaction - Chrysemys picta (western painted turtle)
KEGG pathway cpic04080
Organism: Chrysemys picta (western painted turtle) (Eukaryotes > Animals > Reptiles > Testudines)
Derived from the reference map by orthology, which does not show that the pathway is active here.
Class: Environmental Information Processing > Signaling molecules and interaction

[Interactions and regulation (reference wiring, genes placed by orthology)]
* Acetylcholine activates CHRM1 group (CHRM1, CHRM2, CHRM3, CHRM4, CHRM5).
* L-Adrenaline/L-Noradrenaline activates ADRA1A group (ADRA1A, ADRA1B, ADRA1D, ADRA2A, ADRA2B, ADRA2C, ADRB1, ADRB2, ADRB3, 101952800 [ADRA2C]).
* Dopamine activates DRD1 group (DRD1, DRD2, DRD3, DRD4, DRD5, 101946361 [DRD5]).
* GHRL activates GHSR/101941151 [GHSR].
* KISS1 activates KISS1R/101933211 [KISS1R].
* POMC activates MC1R group (MC1R, MC2R, MC3R, MC4R, MC5R).
* F2 group (F2, PLG, GZMA, 101935241 [PRSS1_2_3], 101935525 [PRSS1_2_3], 101938626 [PRSS1_2_3], 101942371 [PRSS1_2_3], 101942612 [PRSS1_2_3], 101943798 [PRSS1_2_3], 101944327 [PRSS1_2_3], 101953405 [PRSS1_2_3], 101952835 [CTSG]) activates F2R group (F2R, F2RL1, F2RL2, F2RL3).
* AVP activates AVPR1A group (AVPR1A, AVPR1B, AVPR2, 101945660 [AVPR2]).
* Anandamide/2-Arachidonoylglycerol activates CNR1/CNR2.
* 2-Acetyl-1-alkyl-sn-glycero-3-phosphocholine activates PTAFR.
* CALCB/ADM/IAPP activates CALCR/CALCRL.
* CRH/UCN3 activates CRHR1/CRHR2.
* Calcitonin activates CALCR/CALCRL.
* LYPD6/LYPD6B activates CHRNA1 group (CHRNA1, CHRNA2, CHRNA3, CHRNA4, CHRNA5, CHRNA6, CHRNA7, CHRNA9, CHRNA10, CHRNB1, CHRNB2, CHRNB3, CHRNB4, CHRND, CHRNE, CHRNG, 101936924 [CHRNA7]).
* N-Acetylaspartylglutamate activates GRIN1 group (GRIN1, GRIN2A, GRIN2B, GRIN2C, GRIN2D, GRIN3A, GRIN3B).
* 4-Aminobutanoate activates GABRA2 group (GABRA2, GABRA4, GABRA3, GABRA1, GABRA6, GABRA5, GABRB1, GABRB2, GABRB3, GABRD, GABRG1, GABRG2, GABRG3, GABRP, GABRR2, GABRR3, GABRR1, GABRQ, 101939989 [GABRE], 101942495 [GABRP]).
* Acetylcholine activates CHRNA1 group.
* Serotonin activates HTR1D group (HTR1D, HTR1E, HTR1F, HTR1A, HTR1B, HTR2B, HTR2A, HTR2C, HTR4, HTR5A, HTR6, HTR7, 101946450 [HTR5], 101936987 [HTR7]).
* Histamine activates HRH1 group (HRH1, HRH2, HRH4, HRH3, 101947012 [HRH2], 101937164 [HRH3]).
* MLN activates MLNR.
* NMU/NMS activates NMUR1/NMUR2.
* NPFF/NPVF activates NPFFR2.
* PRLH activates 101952009 [PRLHR].
* PMCH activates MCHR2/101939109 [MCHR1].
* 101939439 [GNRH] activates 101932446 [GNRHR]/101935915 [GNRHR].
* TRH activates TRHR.
* 101936279 [GIP] activates GIPR.
* GCG/101941010 [GCG] activates GCGR/101950270 [GCGR].
* GCG/101941010 [GCG] activates GLP1R/GLP2R.
* ATP/UTP/ADP activates P2RX1 group (P2RX1, P2RX2, P2RX3, P2RX4, P2RX5, P2RX7).
* L-Glutamate activates GRIA1 group (GRIA1, GRIA2, GRIA3, GRIA4, GRIK1, GRIK2, GRIK3, GRIK4, GRIK5, GRID2, GRIN1, GRIN2A, GRIN2B, GRIN2C, GRIN2D, GRIN3A, GRIN3B).
* L-Aspartate activates GRIA1 group.
* L-Cysteate activates GRIA1 group.
* L-Homocysteic acid activates GRIA1 group.
* APELA activates APLNR/101931890 [APLNR].
* AGT activates AGTR1/AGTR2.
* APLN activates APLNR/101931890 [APLNR].
* NPY/101951082 [PYY] activates NPY1R group (NPY1R, NPY2R, NPY4R2, NPY5R, 101937461 [NPY2R], 101934340 [NPY6R]).
* NPB activates NPBWR1/NPBWR2.
* NPS activates NPSR1.
* FSHB/CGA activates FSHR.
* TSHB/CGA activates TSHR.
* GPHA2/GPHB5 activates TSHR.
* Melatonin activates MTNR1A group (MTNR1A, GPR50, MTNR1B, 101936633 [MTNR1A]).
* 1-Acyl-sn-glycerol 3-phosphate activates LPAR4 group (LPAR4, LPAR1, LPAR2, LPAR3).
* PTH activates PTH1R/PTH2R/101931841 [PTH1R].
* ADCYAP1 activates ADCYAP1R1.
* Glycine activates GLRA1 group (GLRA1, GLRA2, GLRA3, GLRB).
* beta-Alanine activates GLRA1 group.
* Taurine activates GLRA1 group.
* N-Arachidonyldopamine activates TRPV1.
* NMB/GRP activates NMBR/GRPR/BRS3.
* KNG1 activates 101941060 [BDKRB2].
* Bombesin activates NMBR/GRPR/BRS3.
* NTS activates NTSR1/101931839 [NTSR1].
* POMC/PENK/PDYN activates OPRD1 group (OPRD1, OPRK1, OPRM1, OPRL1).
* Morphine activates OPRD1 group.
* Endomorphin-1/Endomorphin-2 activates OPRD1 group.
* Prostaglandin D2 activates PTGDR.
* Prostaglandin E2 activates PTGER1 group (PTGER1, PTGER2, PTGER3, PTGER4).
* Sphingosine 1-phosphate/Sphinganine 1-phosphate activates S1PR1 group (S1PR1, S1PR3, S1PR2, S1PR5).
* Leukotriene B4 activates 101948665 [LTB4R2].
* N-Oleoyldopamine activates TRPV1.
* Anandamide activates TRPV1.
* Porphyrin activates TSPO/TSPO2.
* Palmitoylethanolamide activates TRPV1.
* C5 activates C5AR1/101947905 [C5AR1].
* CCK activates CCKAR/CCKBR.
* 101938903 [OXT] activates OXTR.
* SST/101950687 [CORT] activates SSTR1 group (SSTR1, SSTR2, SSTR3, SSTR4, SSTR5).
* HCRT activates HCRTR2.
* Prostaglandin F2alpha activates PTGFR.
* Prostaglandin I2 activates PTGIR.
* Thromboxane A2 activates TBXA2R.
* RLN3/INSL5/101934695 [RLN3] activates RXFP1 group (RXFP1, RXFP2, RXFP3, RXFP4, 101952781 [RXFP2]).
* L-Glutamate/L-Aspartate/L-Cysteate activates GRM1 group (GRM1, GRM2, GRM3, GRM4, GRM5, GRM6, GRM7, GRM8).
* GH1 activates GHR.
* Cortisol activates NR3C1.
* Triiodothyronine/Thyroxine activates THRA/THRB.
* EDN1/EDN2/EDN3 activates EDNRA/EDNRB/101933665 [EDNRB].
* GAL/101952100 [GAL] activates GALR1 group (GALR1, GALR2, GALR3, 101934214 [GALR1], 101946252 [GALR2]).
* TAC1/101946867 [TAC4] activates TACR1.
* TAC1 activates TACR2.
* TAC3 activates TACR3.
* Adenosine activates ADORA1 group (ADORA1, ADORA2A, ADORA2B, ADORA3).
* ATP/UTP/ADP activates P2RY4 group (P2RY4, P2RY6, LPAR6, LPAR4, P2RY14, P2RY13, 101947482 [LPAR6], 101936672 [CXCR8], 101936946 [CXCR8], 101943877 [CXCR8]).
* Leukotriene C4/Leukotriene D4/Leukotriene E4 activates CYSLTR1/CYSLTR2.
* 4-Aminobutanoate activates GABBR1/GABBR2/GPR156.
* LEP activates LEPR.
* PRL/101940655 [PRL] activates PRLR.
* Progesterone activates PGRMC1/PGRMC2.
* Progesterone activates PAQR9.
* Progesterone activates PGRMC1/PGRMC2.

[Genes]
* 101935241: trypsin-like [K01312; EC 3.4.21.4]
* 101935525: serine protease 1-like [K01312; EC 3.4.21.4]
* 101938626: serine protease 1-like [K01312; EC 3.4.21.4]
* 101942371: trypsin-3-like isoform X1 [K01312; EC 3.4.21.4]
* 101942612: trypsin-like [K01312; EC 3.4.21.4]
* 101943798: trypsin I-P38-like [K01312; EC 3.4.21.4]
* 101944327: anionic trypsin-like isoform X1 [K01312; EC 3.4.21.4]
* 101953405: trypsin-like [K01312; EC 3.4.21.4]
* F2 (101938037): prothrombin [K01313; EC 3.4.21.5]
* PLG (101933003): plasminogen [K01315; EC 3.4.21.7]
* 101952835: cathepsin G-like [K01319; EC 3.4.21.20]
* GZMA (101935187): granzyme A [K01352; EC 3.4.21.78]
* KNG1 (101949273): kininogen-1 [K03898]
* F2R (101935056): coagulation factor II (thrombin) receptor [K03914]
* 101941060: bradykinin receptor B2 [K03916]
* 101931940: complement C3-like [K03990]
* 101932216: A.superbus venom factor 1-like [K03990]
* 101950459: complement C3-like isoform X1 [K03990]
* 101952632: venom factor-like [K03990]
* 101953192: A.superbus venom factor 1 isoform X1 [K03990]
* 101953483: complement C3-like [K03990]
* C5 (101946131): complement component 5 [K03994]
* 101947905: C5a anaphylatoxin chemotactic receptor 1 [K04010]
* C5AR1 (101948363): C5a anaphylatoxin chemotactic receptor 1 [K04010]
* CHRM1 (101933014): muscarinic acetylcholine receptor M1 [K04129]
* CHRM2 (101940030): muscarinic acetylcholine receptor M2 [K04130]
* CHRM3 (101941119): muscarinic acetylcholine receptor M3 [K04131]
* CHRM4 (101934434): muscarinic acetylcholine receptor M4 [K04132]
* CHRM5 (101938589): muscarinic acetylcholine receptor M5 [K04133]
* ADRA1A (101931917): adrenergic receptor alpha-1A [K04135]
* ADRA1B (101947598): adrenergic receptor alpha-1B [K04136]
* ADRA1D (101941467): adrenergic receptor alpha-1D [K04137]
* ADRA2A (101932100): adrenergic receptor alpha-2A [K04138]
* ADRA2B (101947916): adrenergic receptor alpha-2B [K04139]
* ADRA2C (101934570): adrenergic receptor alpha-2C [K04140]
* 101952800: adrenergic receptor alpha-2C [K04140]
* ADRB1 (101935916): adrenergic receptor beta-1 [K04141]
* ADRB2 (101934241): adrenergic receptor beta-2 [K04142]
* ADRB3 (101946563): adrenergic receptor beta-3 [K04143]
* DRD1 (101941116): dopamine receptor D1 [K04144]
* DRD2 (101949559): dopamine receptor D2 [K04145]
* DRD3 (101942822): dopamine receptor D3 [K04146]
* DRD4 (101932676): dopamine receptor D4 [K04147]
* HRH1 (101951261): histamine H1 receptor [K04149]
* 101947012: histamine receptor H2 [K04150]
* HRH2 (101951454): histamine receptor H2 [K04150]
* 101937164: histamine receptor H3 [K04151]
* HRH4 (101939680): histamine receptor H3 [K04151]
* HRH3 (101951815): histamine receptor H3 [K04151]
* HTR1D (101939078): 5-hydroxytryptamine receptor 1 [K04153]
* HTR1E (101942559): 5-hydroxytryptamine receptor 1 [K04153]
* HTR1F (101942711): 5-hydroxytryptamine receptor 1 [K04153]
* HTR1A (101943122): 5-hydroxytryptamine receptor 1 [K04153]
* HTR1B (101947872): 5-hydroxytryptamine receptor 1 [K04153]
* HTR2B (101932965): 5-hydroxytryptamine receptor 2 [K04157]
* HTR2A (101941354): 5-hydroxytryptamine receptor 2 [K04157]
* HTR2C (103305687): 5-hydroxytryptamine receptor 2 [K04157]
* HTR4 (101949587): 5-hydroxytryptamine receptor 4 [K04160]
* 101946450: 5-hydroxytryptamine receptor 5 [K04161]
* HTR5A (101950788): 5-hydroxytryptamine receptor 5 [K04161]
* HTR6 (101938111): 5-hydroxytryptamine receptor 6 [K04162]
* 101936987: 5-hydroxytryptamine receptor 7 [K04163]
* HTR7 (101949568): 5-hydroxytryptamine receptor 7 [K04163]
* AGTR1 (101953639): LOW QUALITY PROTEIN: type-1 angiotensin II receptor [K04166]
* AGTR2 (101947609): angiotensin II receptor type 2 [K04167]
* NMBR (101931993): neuromedin B receptor [K04168]
* GRPR (101948548): gastrin-releasing peptide receptor [K04169]
* BRS3 (101936548): bombesin receptor subtype-3 [K04170]
* 101931890: apelin receptor [K04174]
* APLNR (101951332): apelin receptor [K04174]
* CCKAR (101933720): cholecystokinin A receptor [K04194]
* CCKBR (101945833): cholecystokinin B receptor [K04195]
* EDNRA (101939597): endothelin receptor type A [K04197]
* 101933665: endothelin receptor type B [K04198]
* EDNRB (101936835): endothelin receptor type B [K04198]
* MC1R (101940692): melanocortin 1 receptor [K04199]
* MC2R (101942963): melanocortin 2 receptor [K04200]
* MC3R (101939493): melanocortin 3 receptor [K04201]
* MC4R (101940602): melanocortin 4 receptor [K04202]
* MC5R (101940141): melanocortin 5 receptor [K04203]
* NPY1R (101936638): neuropeptide Y receptor type 1 [K04204]
* 101937461: neuropeptide Y receptor type 2 [K04205]
* NPY2R (101948794): neuropeptide Y receptor type 2 [K04205]
* NPY4R2 (101950587): neuropeptide Y receptor type 4-2-like [K04206]
* NPY5R (101935283): neuropeptide Y receptor type 5 [K04207]
* 101934340: neuropeptide Y receptor type 6 [K04208]
* 101931839: neurotensin receptor 1 [K04211]
* NTSR1 (101946785): neurotensin receptor 1 [K04211]
* OPRD1 (101937403): delta-type opioid receptor [K04213]
* OPRK1 (101932986): kappa-type opioid receptor [K04214]
* OPRM1 (101940216): mu-type opioid receptor [K04215]
* OPRL1 (101950074): nociceptin receptor [K04216]
* SSTR1 (101946419): somatostatin receptor 1 [K04217]
* SSTR2 (101936677): somatostatin receptor 2 [K04218]
* SSTR3 (101933250): somatostatin receptor 3 [K04219]
* SSTR4 (101937893): somatostatin receptor 4 [K04220]
* SSTR5 (101944173): somatostatin receptor 5 [K04221]
* TACR1 (101941642): tachykinin receptor 1 [K04222]
* TACR2 (112060090): tachykinin receptor 2 [K04223]
* TACR3 (101945526): tachykinin receptor 3 [K04224]
* AVPR1A (101953349): arginine vasopressin receptor 1A [K04226]
* AVPR1B (101941797): arginine vasopressin receptor 1B [K04227]
* 101945660: arginine vasopressin receptor 2 [K04228]
* AVPR2 (101946394): arginine vasopressin receptor 2 [K04228]
* OXTR (101940340): oxytocin receptor [K04229]
* 101934214: galanin receptor 1 [K04230]
* GALR1 (101934723): galanin receptor 1 [K04230]
* 101946252: galanin receptor 2 [K04231]
* GALR2 (101946410): galanin receptor 2 [K04231]
* GALR3 (101938753): galanin receptor 3 [K04232]
* F2RL1 (101935517): coagulation factor II (thrombin) receptor-like 1 [K04234]
* F2RL2 (112059431): coagulation factor II (thrombin) receptor-like 2 [K04235]
* F2RL3 (101950529): coagulation factor II (thrombin) receptor-like 3 [K04236]
* HCRTR2 (101932355): hypocretin (orexin) receptor 2 [K04239]
* FSHR (101944861): follicle stimulating hormone receptor [K04247]
* TSHR (101934096): thyrotropin receptor [K04249]
* PTGER1 (101938571): prostaglandin E receptor 1 [K04258]
* PTGER2 (101935065): prostaglandin E receptor 2 [K04259]
* PTGER3 (101941723): prostaglandin E receptor 3 [K04260]
* PTGER4 (101941886): prostaglandin E receptor 4 [K04261]
* PTGFR (101937215): prostaglandin F receptor [K04262]
* PTGIR (101946894): prostacyclin receptor [K04263]
* TBXA2R (101951461): thromboxane A2 receptor [K04264]
* ADORA1 (101939990): adenosine receptor A1 [K04265]
* ADORA2A (101941997): adenosine receptor A2a [K04266]
* ADORA2B (101951801): adenosine receptor A2b [K04267]
* ADORA3 (101940570): adenosine receptor A3 [K04268]
* P2RY4 (101951184): P2Y purinoceptor 4 [K04271]
* P2RY6 (101932572): P2Y purinoceptor 6 [K04272]
* 101947482: lysophosphatidic acid receptor 6 [K04273]
* LPAR6 (101954063): lysophosphatidic acid receptor 6 [K04273]
* LPAR4 (101944244): lysophosphatidic acid receptor 4 [K04275]
* 101936672: G-protein coupled receptor 35-like [K04276]
* 101936946: G-protein coupled receptor 35-like [K04276]
* 101943877: G-protein coupled receptor 35-like [K04276]
* CNR1 (101947308): cannabinoid receptor 1 [K04277]
* CNR2 (101947696): cannabinoid receptor 2 [K04278]
* PTAFR (101944333): platelet-activating factor receptor [K04279]
* 101932446: gonadotropin-releasing hormone II receptor-like [K04280]
* 101935915: gonadotropin-releasing hormone II receptor-like [K04280]
* TRHR (101941078): thyrotropin-releasing hormone receptor isoform X1 [K04282]
* GHSR (101931978): growth hormone secretagogue receptor [K04284]
* 101941151: growth hormone secretagogue receptor [K04284]
* 101936633: melatonin receptor type 1A [K04285]
* MTNR1A (101942412): melatonin receptor type 1A [K04285]
* GPR50 (101953530): melatonin receptor type 1A [K04285]
* MTNR1B (101931799): melatonin receptor type 1B [K04286]
* S1PR1 (101942292): sphingosine 1-phosphate receptor 1 [K04288]
* LPAR1 (101932155): lysophosphatidic acid receptor 1 [K04289]
* S1PR3 (101942688): sphingosine 1-phosphate receptor 3 [K04290]
* LPAR2 (101951112): lysophosphatidic acid receptor 2 [K04291]
* S1PR2 (101933350): sphingosine 1-phosphate receptor 2 [K04292]
* LPAR3 (101939177): lysophosphatidic acid receptor 3 [K04294]
* S1PR5 (101953065): sphingosine 1-phosphate receptor 5 [K04295]
* 101948665: leukotriene B4 receptor 2 [K04297]
* P2RY14 (101947731): P2Y purinoceptor 14 [K04299]
* RXFP1 (101938473): relaxin family peptide receptor 1 [K04306]
* RXFP2 (101939058): relaxin family peptide receptor 2 [K04307]
* 101952781: relaxin family peptide receptor 2 [K04307]
* 101952009: prolactin-releasing peptide receptor-like [K04314]
* 101939109: melanin-concentrating hormone receptor 1-like [K04320]
* CYSLTR1 (101945781): cysteinyl leukotriene receptor 1 [K04322]
* CYSLTR2 (101952914): cysteinyl leukotriene receptor 2 [K04323]
* PTGDR (101934766): prostaglandin D2 receptor [K04332]
* CALCR (101940324): calcitonin receptor [K04576]
* CALCRL (101944862): calcitonin receptor-like [K04577]
* CRHR1 (101954064): corticotropin releasing hormone receptor 1 [K04578]
* CRHR2 (101939558): corticotropin releasing hormone receptor 2 [K04579]
* GIPR (101937428): gastric inhibitory polypeptide receptor [K04580]
* GLP1R (101932928): glucagon-like peptide 1 receptor [K04581]
* GLP2R (101936036): glucagon-like peptide 2 receptor [K04582]
* GCGR (101934183): glucagon receptor [K04583]
* 101950270: glucagon receptor [K04583]
* GHRHR (101932565): growth hormone releasing hormone receptor [K04584]
* 101931841: parathyroid hormone receptor 1 [K04585]
* PTH1R (101942431): parathyroid hormone receptor 1 [K04585]
* PTH2R (101941965): parathyroid hormone receptor 2 [K04586]
* ADCYAP1R1 (101930976): pituitary adenylate cyclase-activating polypeptide type I receptor [K04587]
* SCTR (101934816): secretin receptor [K04588]
* GRM1 (101940955): metabotropic glutamate receptor 1 [K04603]
* GRM5 (101935299): metabotropic glutamate receptor 5 [K04604]
* GRM2 (101930971): metabotropic glutamate receptor 2 [K04605]
* GRM3 (101948606): metabotropic glutamate receptor 3 [K04606]
* GRM4 (101946270): metabotropic glutamate receptor 4 [K04607]
* GRM6 (101952037): metabotropic glutamate receptor 6 [K04608]
* GRM7 (101943447): metabotropic glutamate receptor 7 [K04609]
* GRM8 (101934943): metabotropic glutamate receptor 8 [K04610]
* GABBR1 (101936323): gamma-aminobutyric acid type B receptor [K04615]
* GABBR2 (101942966): gamma-aminobutyric acid type B receptor [K04615]
* GPR156 (101935909): gamma-aminobutyric acid type B receptor-like [K04617]
* CHRNA1 (101945020): acetylcholine receptor subunit alpha isoform X1 [K04803]
* CHRNA2 (101947632): neuronal acetylcholine receptor subunit alpha-2 [K04804]
* CHRNA3 (101951699): neuronal acetylcholine receptor subunit alpha-3 [K04805]
* CHRNA4 (101939696): neuronal acetylcholine receptor subunit alpha-4 isoform X2 [K04806]
* CHRNA5 (101953235): LOW QUALITY PROTEIN: neuronal acetylcholine receptor subunit alpha-5 [K04807]
* CHRNA6 (101938208): neuronal acetylcholine receptor subunit alpha-6 [K04808]
* 101936924: neuronal acetylcholine receptor subunit alpha-7-like [K04809]
* CHRNA7 (101950931): neuronal acetylcholine receptor subunit alpha-7 isoform X1 [K04809]
* CHRNA9 (101944694): neuronal acetylcholine receptor subunit alpha-9 [K04810]
* CHRNA10 (101953707): neuronal acetylcholine receptor subunit alpha-10 [K04811]
* CHRNB1 (101938098): acetylcholine receptor subunit beta [K04812]
* CHRNB2 (101937017): neuronal acetylcholine receptor subunit beta-2 [K04813]
* CHRNB3 (101936474): neuronal acetylcholine receptor subunit beta-3 isoform X1 [K04814]
* CHRNB4 (101952149): neuronal acetylcholine receptor subunit beta-4 isoform X1 [K04815]
* CHRND (101937185): acetylcholine receptor subunit delta [K04816]
* CHRNE (101949581): acetylcholine receptor subunit gamma [K04817]
* CHRNG (101936892): acetylcholine receptor subunit gamma isoform X3 [K04818]
* NMUR1 (101950876): neuromedin U receptor 1 [K05052]
* NMUR2 (101931873): neuromedin U receptor 2 [K05053]
* MCHR2 (101931831): melanin-concentrating hormone receptor 2 [K05054]
* LEPR (101951158): leptin receptor isoform X2 [K05062]
* GHR (101933105): growth hormone receptor isoform X3 [K05080]
* PRLR (101938588): prolactin receptor [K05081]
* GABRA2 (101934019): gamma-aminobutyric acid receptor subunit alpha-2 isoform X2 [K05175]
* GABRA4 (101934856): gamma-aminobutyric acid receptor subunit alpha-4 isoform X2 [K05175]
* GABRA3 (101940421): gamma-aminobutyric acid receptor subunit alpha-3 isoform X1 [K05175]
* GABRA1 (101942748): gamma-aminobutyric acid receptor subunit alpha-1 [K05175]
* GABRA6 (101943223): gamma-aminobutyric acid receptor subunit alpha-6 [K05175]
* GABRA5 (101947341): gamma-aminobutyric acid receptor subunit alpha-5 [K05175]
* GABRB1 (101935705): gamma-aminobutyric acid receptor subunit beta-1 [K05181]
* GABRB2 (101943675): gamma-aminobutyric acid receptor subunit beta-2 isoform X1 [K05181]
* GABRB3 (101947985): gamma-aminobutyric acid receptor subunit beta-3 isoform X2 [K05181]
* GABRD (101932238): gamma-aminobutyric acid receptor subunit delta isoform X1 [K05184]
* 101939989: gamma-aminobutyric acid receptor subunit gamma-4 isoform X1 [K05185]
* GABRG1 (101933385): gamma-aminobutyric acid receptor subunit gamma-1 isoform X1 [K05186]
* GABRG2 (101942287): gamma-aminobutyric acid receptor subunit gamma-2 isoform X1 [K05186]
* GABRG3 (101946893): gamma-aminobutyric acid receptor subunit gamma-3 isoform X1 [K05186]
* GABRP (101937592): gamma-aminobutyric acid receptor subunit pi [K05189]
* 101942495: gamma-aminobutyric acid receptor subunit pi-like [K05189]
* GABRR2 (101930938): gamma-aminobutyric acid receptor subunit rho-2 isoform X1 [K05190]
* GABRR3 (101945608): gamma-aminobutyric acid receptor subunit rho-3 [K05190]
* GABRR1 (101949231): gamma-aminobutyric acid receptor subunit rho-1 [K05190]
* GABRQ (101940699): gamma-aminobutyric acid receptor subunit theta [K05192]
* GLRA1 (101932156): glycine receptor subunit alpha-1 [K05193]
* GLRA2 (101932399): glycine receptor subunit alpha-2 isoform X1 [K05194]
* GLRA3 (101948541): glycine receptor subunit alpha-3 [K05195]
* GLRB (101944122): glycine receptor subunit beta isoform X1 [K05196]
* GRIA1 (101936743): glutamate receptor 1 isoform X1 [K05197]
* GRIA2 (101943858): glutamate receptor 2 [K05198]
* GRIA3 (101935216): glutamate receptor 3 isoform X2 [K05199]
* GRIA4 (101947575): glutamate receptor 4 isoform X1 [K05200]
* GRIK1 (101934936): glutamate receptor ionotropic, kainate 1 isoform X1 [K05201]
* GRIK2 (101934860): glutamate receptor ionotropic, kainate 2 isoform X1 [K05202]
* GRIK3 (101941852): glutamate receptor ionotropic, kainate 3 [K05203]
* GRIK4 (101931143): glutamate receptor ionotropic, kainate 4 isoform X1 [K05204]
* GRIK5 (101931838): glutamate receptor ionotropic, kainate 5 [K05205]
* GRID2 (101942216): LOW QUALITY PROTEIN: glutamate receptor ionotropic, delta-2 [K05207]
* GRIN1 (101935314): glutamate receptor ionotropic, NMDA 1 isoform X1 [K05208]
* GRIN2A (101933703): glutamate receptor ionotropic, NMDA 2A isoform X2 [K05209]
* GRIN2B (101953859): glutamate receptor ionotropic, NMDA 2B [K05210]
* GRIN2C (101952683): glutamate receptor ionotropic, NMDA 2C [K05211]
* GRIN2D (101943360): glutamate receptor ionotropic, NMDA 2D [K05212]
* GRIN3A (101937275): glutamate receptor ionotropic, NMDA 3A [K05213]
* GRIN3B (101947153): glutamate receptor ionotropic, NMDA 3B [K05214]
* P2RX1 (101944607): P2X purinoceptor 1 isoform X2 [K05215]
* P2RX2 (101946583): P2X purinoceptor 2 isoform X2 [K05216]
* P2RX3 (101930829): P2X purinoceptor 3 [K05217]
* P2RX4 (101943499): P2X purinoceptor 4 isoform X1 [K05218]
* P2RX5 (101945661): P2X purinoceptor 5 [K05219]
* P2RX7 (101943226): P2X purinoceptor 7 isoform X1 [K05220]
* TRPV1 (101943856): transient receptor potential cation channel subfamily V member 1 [K05222]
* NMB (101942226): neuromedin B [K05223]
* GRP (101931231): gastrin-releasing peptide [K05224]
* APLN (101938245): apelin [K05225]
* CCK (101952249): cholecystokinin [K05226]
* EDN3 (101940761): endothelin-3 [K05227]
* POMC (101945502): proopiomelanocortin [K05228]
* PMCH (101939199): pro-melanin-concentrating hormone [K05229]
* NPY (101945087): neuropeptide Y [K05232]
* 101951082: peptide YY [K05233]
* NTS (101947044): neurotensin [K05235]
* SST (101952894): somatostatin [K05237]
* 101950687: cortistatin [K05238]
* TAC1 (101941492): tachykinin 1 [K05239]
* TAC3 (101943805): tachykinin 3 [K05240]
* 101946867: tachykinin 4 [K05241]
* AVP (101938631): arginine vasopressin [K05242]
* 101938903: oxytocin-neurophysin 1 [K05243]
* GAL (101933955): galanin [K05244]
* 101952100: galanin [K05244]
* HCRT (101940462): hypocretin (orexin) neuropeptide [K05246]
* NPFF (101942781): neuropeptide FF-amide peptide [K05247]
* UTS2 (101953580): urotensin 2 [K05248]
* NMU (101953923): neuromedin U [K05249]
* FSHB (101932302): follitropin subunit beta [K05250]
* TSHB (101951522): thyrotropin subunit beta [K05251]
* 101939439: gonadotropin-releasing hormone [K05252]
* TRH (101953107): thyrotropin-releasing hormone [K05253]
* GHRL (101935519): ghrelin [K05254]
* CRH (101953104): corticotropin-releasing hormone [K05256]
* UCN3 (101932941): urocortin 2/3 [K05257]
* 101936279: gastric inhibitory polypeptide [K05258]
* GCG (101936713): glucagon [K05259]
* 101941010: glucagon [K05259]
* PTH (101931468): parathyroid hormone [K05261]
* ADCYAP1 (101950992): pituitary adenylate cyclase-activating polypeptide [K05262]
* VIP (101937211): vasoactive intestinal peptide [K05264]
* MLN (101936692): motilin [K05265]
* MLNR (101940252): motilin receptor [K05266]
* NPB (101934460): preproneuropeptide B [K05267]
* NPBWR1 (101932714): neuropeptides B/W receptor 1 [K05268]
* PRLH (101949957): prolactin-releasing peptide [K05269]
* LEP (101947294): leptin [K05424]
* GH1 (101940316): growth hormone [K05438]
* 101940655: prolactin [K05439]
* PRL (101943700): prolactin [K05439]
* THRA (101949057): thyroid hormone receptor alpha [K05547]
* TSPO (101931682): translocator protein [K05770]
* TSPO2 (101949265): translocator protein [K05770]
* NR3C1 (101934437): glucocorticoid receptor [K05771]
* DRD5 (101931980): dopamine receptor D5 [K05840]
* 101946361: dopamine receptor D5 [K05840]
* IAPP (101953721): islet amyloid polypeptide [K08039]
* THRB (101951886): thyroid hormone receptor beta isoform X2 [K08362]
* 101933211: KISS1 receptor [K08374]
* KISS1R (101946617): KISS1 receptor [K08374]
* NPFFR2 (101950629): neuropeptide FF receptor 2 [K08375]
* NPSR1 (101953469): neuropeptide S receptor [K08376]
* NPBWR2 (101950362): neuropeptides B/W receptor 2 [K08377]
* P2RY13 (101947469): P2Y purinoceptor 13 [K08388]
* RXFP3 (101943641): relaxin-3 receptor 1 [K08397]
* RXFP4 (101935085): relaxin family peptide receptor 4 [K08398]
* CGA (101931903): glycoprotein hormones alpha chain [K08522]
* AGT (101953410): angiotensinogen [K09821]
* CALCB (101933351): calcitonin [K12332]
* ADM (101943838): adrenomedullin [K12333]
* PDYN (101940191): proenkephalin B (prodynorphin) [K15840]
* EDN1 (101935305): endothelin-1 [K16366]
* EDN2 (101936143): endothelin-2 [K16367]
* PGRMC1 (101948143): membrane-associated progesterone receptor component 1 [K17278]
* PGRMC2 (101954041): membrane-associated progesterone receptor component 2 [K17278]
* PENK (101947231): proenkephalin A [K18832]
* RLN3 (101931731): relaxin 3 [K22000]
* 101934695: relaxin 3 [K22000]
* INSL5 (101945667): insulin-like 5 [K22001]
* KISS1 (101950929): metastasis-suppressor KiSS-1 [K23140]
* UTS2B (112060335): urotensin-2B [K24267]
* APELA (112060273): apelin receptor early endogenous ligand [K25355]
* LYPD6 (101937084): Ly-6/uPAR domain-containing protein 6 [K25367]
* LYPD6B (101936809): Ly-6/uPAR domain-containing protein 6B [K25368]
* GPHA2 (101938072): glycoprotein hormone alpha-2 [K25483]
* GPHB5 (101939503): glycoprotein hormone beta-5 [K25484]
* NMS (101934361): neuromedin S [K25690]
* NPS (112059780): neuropeptide S [K25691]
* NPVF (101948383): pro-FMRFamide-related neuropeptide VF [K25692]
* PAQR9 (101947141): membrane progestin receptor epsilon [K26170]
* OGFRL1 (101938075): opioid growth factor receptor [K27951]
* OGFR (101946042): opioid growth factor receptor [K27951]
